Gut microbiome atlas model msp_0296: Methane metabolism
Organism: unclassified Roseburia (metagenomic species pangenome msp_0296)
6 reactions.
The model file names no subsystems; reactions are grouped by the subsystem or pathway that their identifiers have in BiGG, VMH, KEGG or MetaCyc, so a group may be only a fragment of its pathway.

1. Formate:NADP+ oxidoreductase, EC 1.2.1.43
   NADP + Formate → NADPH + CO2  (cytosol)

2. rxn11858, EC 4.1.3.-
   H2O + Acetyl-CoA + 2-Oxoadipate → CoA + H+ + (R)-(homo)2citrate  (cytosol)

3. rxn11859, EC 4.1.3.-
   H2O + Acetyl-CoA + 2-Oxopimelate → CoA + H+ + (R)-(homo)3citrate  (cytosol)

4. ATP:D-fructose-6-phosphate 1-phosphotransferase, EC 2.7.1.11
   ATP + D-fructose-6-phosphate → ADP + D-fructose-1,6-bisphosphate  (cytosol)

5. D-Fructose-1,6-bisphosphate 1-phosphohydrolase, EC 3.1.3.11
   H2O + D-fructose-1,6-bisphosphate → Phosphate + H+ + D-fructose-6-phosphate  (cytosol)

6. D-Fructose-1,6-bisphosphate D-glyceraldehyde-3-phosphate-lyase, EC 4.1.2.13
   D-fructose-1,6-bisphosphate ⇌ Glycerone-phosphate + Glyceraldehyde3-phosphate  (cytosol)